Urea degradation in Actinosynnema mirum DSM 43827

Class: Nitrogen metabolism. Proteins placed by automatic annotation (unreviewed entries).

Sub-pathway: CO(2) and NH(3) from urea (urease route)
Step 1 of 1: urease (EC 3.5.1.5). Genes: ureC (Amir_0506, C6WI22), ureB (Amir_0507, C6WI23), ureA (Amir_0508, C6WI24)
  urea + 2 H2O + H(+) = hydrogencarbonate + 2 NH4(+) [RHEA:20557]
